Organism: Zea mays Ms71
Source: MaizeGDB_E2P2_Ms71 E2P2 pathway table (computationally predicted pathway/genome database)

Steps:
1. glycerone phosphate + NAD(P)H + H+ => sn-glycerol 3-phosphate + NAD(P)+ (EC 1.1.1.94)
   no enzyme is linked to this step in the database
2. an acyl-[acyl-carrier protein] + sn-glycerol 3-phosphate => a 2-lysophosphatidate + a soluble [acyl-carrier protein] (EC 2.3.1.15)
   enzyme: glycerol-3-phosphate 1-O-acyltransferase, encoded by Zm00035ab005550, Zm00035ab025350, Zm00035ab049800, Zm00035ab057940, Zm00035ab064630, Zm00035ab119300, Zm00035ab131230, Zm00035ab141400, Zm00035ab152050, Zm00035ab164260, Zm00035ab178540, Zm00035ab232270, Zm00035ab300840, Zm00035ab336440, Zm00035ab361110, Zm00035ab364720, Zm00035ab372560, Zm00035ab411020
3. a 2-lysophosphatidate + an acyl-[acyl-carrier protein] => a phosphatidate + a soluble [acyl-carrier protein] (EC 2.3.1.51)
   enzyme: 1-acylglycerol-3-phosphate O-acyltransferase, encoded by Zm00035ab105550, Zm00035ab118440, Zm00035ab156200, Zm00035ab171460, Zm00035ab228070, Zm00035ab303260
4. CTP + a phosphatidate + H+ => a CDP-diacylglycerol + diphosphate (EC 2.7.7.41)
   enzyme: phosphatidate cytidylyltransferase, encoded by Zm00035ab100340, Zm00035ab208320, Zm00035ab215510, Zm00035ab238480, Zm00035ab384510

Genes (29): Zm00035ab005550, Zm00035ab025350, Zm00035ab049800, Zm00035ab057940, Zm00035ab064630, Zm00035ab119300, Zm00035ab131230, Zm00035ab141400, Zm00035ab152050, Zm00035ab164260, Zm00035ab178540, Zm00035ab232270, Zm00035ab300840, Zm00035ab336440, Zm00035ab361110, Zm00035ab364720, Zm00035ab372560, Zm00035ab411020, Zm00035ab105550, Zm00035ab118440, Zm00035ab156200, Zm00035ab171460, Zm00035ab228070, Zm00035ab303260, Zm00035ab100340, Zm00035ab208320, Zm00035ab215510, Zm00035ab238480, Zm00035ab384510

This is the pathway CDP-diacylglycerol biosynthesis II

Identifier: PWY0-1319
Pathway class: CDP-diacylglycerol Biosynthesis
Part of: phosphatidylglycerol biosynthesis I (plastidic)
Linked pathways: glycerone phosphate -> glycolysis I (from glucose 6-phosphate); a CDP-diacylglycerol -> cardiolipin biosynthesis I -> phosphatidylserine and phosphatidylethanolamine biosynthesis I
Evidence in the reference record: experimental

Summary (from the reference record of this pathway):
This pathway occurs in the plastid. It supplies CDP-diacylglycerol for phosphatidylglycerol biosynthesis. Plastid envelop and thylakoid membranes are predominated by glycolipids. Phosphatidylglycerol is the the only phospholipid found in chloroplast thylakoids, and is critical for the structural and functional integrity of the thylakoid membranes. Note that this pathway is different from CDP-diacylglycerol biosynthesis I. For the two acyl transfer reactions, the acyl donors are acyl-ACP, not acyl-CoA. In this pathway, phosphatidylglycerol is assembled de novo from the newly synthesized fatty acids (acyl-ACPs) within the plastid. It is also referred as the prokaryotic pathway. In Arabidopsis, this pathway accounts for about 85% of phosphatidylglycerol in the plastid.
